# Glutathione metabolism - Streptomyces coralus
KEGG pathway scoa00480
Organism: Streptomyces coralus (Prokaryotes > Bacteria > Actinomycetota > Streptomyces)
Genes are placed on KEGG's reference pathway by orthology. The organism may not use every step.
Class: Metabolism > Metabolism of other amino acids

Reactions
L-Glutamate => gamma-L-Glutamyl-L-cysteine. ATP + L-Glutamate + L-Cysteine <=> ADP + Orthophosphate + gamma-L-Glutamyl-L-cysteine (R00894, EC 6.3.2.2). Catalysed by glutamate---cysteine ligase: egtA (QU709_03325); glutamate---cysteine ligase / carboxylate-amine ligase: QU709_43530.
5-Oxoproline => L-Glutamate. ATP + 5-Oxoproline + 2 H2O <=> ADP + Orthophosphate + L-Glutamate (R00251, EC 3.5.2.9). Catalysed by 5-oxoprolinase (ATP-hydrolysing): QU709_36740; 5-oxoprolinase (ATP-hydrolysing) subunit A: QU709_36680.
Glutathione => Glutathione disulfide. Hydrogen peroxide + 2 Glutathione <=> Glutathione disulfide + 2 H2O (R00274, EC 1.11.1.9). Catalysed by glutathione peroxidase: QU709_24335.
Glutathione => Cys-Gly + L-Glutamate. Glutathione + H2O <=> Cys-Gly + L-Glutamate (R00494, EC 3.4.19.13). Catalysed by gamma-glutamyltranspeptidase / glutathione hydrolase: QU709_07340, ggt (QU709_07425).
Cys-Gly => Glycine + L-Cysteine. Cys-Gly + H2O <=> L-Cysteine + Glycine (R00899, EC 3.4.11.1, 3.4.11.2). Catalysed by leucyl aminopeptidase: QU709_31860; aminopeptidase N: pepN (QU709_28035), pepN (QU709_28095), pepN (QU709_32780).
Glutathione + L-Amino acid => (5-L-Glutamyl)-L-amino acid + Cys-Gly. Glutathione + L-Amino acid <=> Cys-Gly + (5-L-Glutamyl)-L-amino acid (R01262, EC 2.3.2.2). Catalysed by gamma-glutamyltranspeptidase / glutathione hydrolase: QU709_07340, ggt.
R-S-Glutathione => R-S-Cysteinylglycine + L-Glutamate. R-S-Glutathione + H2O <=> R-S-Cysteinylglycine + L-Glutamate (R03916, EC 2.3.2.2). Catalysed by gamma-glutamyltranspeptidase / glutathione hydrolase: QU709_07340, ggt.
R-S-Cysteinylglycine => S-Substituted L-cysteine + Glycine. R-S-Cysteinylglycine + H2O <=> S-Substituted L-cysteine + Glycine (R04951, EC 3.4.11.1, 3.4.11.2). Catalysed by leucyl aminopeptidase: QU709_31860; aminopeptidase N: pepN.
NADP+ => NADPH. Isocitrate + NADP+ <=> 2-Oxoglutarate + CO2 + NADPH + H+ (R00267, EC 1.1.1.42). Catalysed by isocitrate dehydrogenase: QU709_03845.
NADP+ => NADPH. 6-Phospho-D-gluconate + NADP+ <=> D-Ribulose 5-phosphate + CO2 + NADPH + H+ (R01528, EC 1.1.1.44). Catalysed by 6-phosphogluconate dehydrogenase: gndA (QU709_03720), gnd (QU709_05910), gnd (QU709_21005).
NADP+ => NADPH. beta-D-Glucose 6-phosphate + NADP+ <=> D-Glucono-1,5-lactone 6-phosphate + NADPH + H+ (R02736, EC 1.1.1.363, 1.1.1.49). Catalysed by glucose-6-phosphate 1-dehydrogenase: zwf (QU709_05895), zwf (QU709_33350).
Putrescine => Spermidine. S-Adenosylmethioninamine + Putrescine <=> 5'-Methylthioadenosine + Spermidine (R01920, EC 2.5.1.16). Catalysed by spermidine synthase: QU709_19150, QU709_45715.
Cadaverine => Aminopropylcadaverine. S-Adenosylmethioninamine + Cadaverine <=> 5'-Methylthioadenosine + Aminopropylcadaverine (R08359, EC 2.5.1.16). Catalysed by spermidine synthase: QU709_19150, QU709_45715.

Compounds on the reference map, across all species
NADPH; NADP+; Acetyl-CoA; L-Glutamate; Glycine; Glutathione; Ascorbate; L-Ornithine; L-Cysteine; Glutathione disulfide; Putrescine; L-Amino acid; Spermidine; gamma-L-Glutamyl-L-cysteine; Spermine; RX; Cys-Gly; Cadaverine; 5-Oxoproline; Trypanothione; R-S-Glutathione; Trypanothione disulfide; Bis-gamma-glutamylcystine; (5-L-Glutamyl)-L-amino acid; Dehydroascorbate; S-Substituted L-cysteine; S-Substituted N-acetyl-L-cysteine; R-S-Cysteinylglycine; Glutathionylspermidine; Glutathionylspermine; Bis(glutathionyl)spermine; Bis(glutathionyl)spermine disulfide; Aminopropylcadaverine; Glutathionylaminopropylcadaverine; Homotrypanothione; Homotrypanothione disulfide; Tryparedoxin; Tryparedoxin disulfide

Related pathways
Arginine biosynthesis; Alanine, aspartate and glutamate metabolism; Cysteine and methionine metabolism; Taurine and hypotaurine metabolism; Cyanoamino acid metabolism
